Organism: Winogradskyella epiphytica. Proteins placed by automatic annotation (unreviewed entries).

Sub-pathway: L-glutamate from L-proline
Step 2 of 2: L-glutamate gamma-semialdehyde dehydrogenase (EC 1.2.1.88). Genes: DFQ11_10193 (A0A2V4WZ25)
  L-glutamate 5-semialdehyde + NAD(+) + H2O = L-glutamate + NADH + 2 H(+) [RHEA:30235]

Pathway: L-proline degradation into L-glutamate (amino-acid degradation) in Winogradskyella epiphytica.
